# O-Antigen nucleotide sugar biosynthesis - Neisseria lactamica
KEGG pathway nla00541
Organism: Neisseria lactamica (Prokaryotes > Bacteria > Betaproteobacteria > Neisseria)
Projected from a reference pathway through KEGG orthologs, so not all of it need apply to this organism.
Class: Metabolism > Glycan biosynthesis and metabolism

[ADP-LDmanHep biosynthesis, sedoheptulose-7P => ADP-LDmanHep (module M00064, complete in this genome)]
(1) Sedoheptulose 7-phosphate <=> D-glycero-beta-D-manno-Heptose 7-phosphate (R05645, EC 5.3.1.28). Catalysed by D-sedoheptulose 7-phosphate isomerase: lpcA (NLA_2330).
(2) D-glycero-beta-D-manno-Heptose 7-phosphate => D-glycero-beta-D-manno-Heptose 1,7-bisphosphate. ATP + D-glycero-beta-D-manno-Heptose 7-phosphate <=> ADP + D-glycero-beta-D-manno-Heptose 1,7-bisphosphate (R05646, EC 2.7.1.167). Catalysed by D-glycero-beta-D-manno-heptose-7-phosphate kinase: rfaE (NLA_14110).
(3) D-glycero-beta-D-manno-Heptose 1,7-bisphosphate => D-glycero-beta-D-manno-Heptose 1-phosphate. D-glycero-beta-D-manno-Heptose 1,7-bisphosphate + H2O <=> D-glycero-beta-D-manno-Heptose 1-phosphate + Orthophosphate (R05647, EC 3.1.3.82). Catalysed by D-glycero-D-manno-heptose 1,7-bisphosphate phosphatase: NLA_3460.
(4) D-glycero-beta-D-manno-Heptose 1-phosphate => ADP-D-glycero-beta-D-manno-heptose. ATP + D-glycero-beta-D-manno-Heptose 1-phosphate <=> Diphosphate + ADP-D-glycero-beta-D-manno-heptose (R05644, EC 2.7.7.70). Catalysed by D-glycero-beta-D-manno-heptose 1-phosphate adenylyltransferase: NLA_2460.
(5) ADP-D-glycero-beta-D-manno-heptose <=> ADP-L-glycero-beta-D-manno-heptose (R05176, EC 5.1.3.20). Catalysed by ADP-L-glycero-D-manno-heptose 6-epimerase: rfaD (NLA_14080).

[CMP-KDO biosynthesis, ribulose-5P => CMP-KDO (module M00063, complete in this genome)]
(1) D-Ribulose 5-phosphate <=> D-Arabinose 5-phosphate. D-Arabinose 5-phosphate <=> D-Ribulose 5-phosphate (R01530, EC 5.3.1.13). Catalysed by arabinose-5-phosphate isomerase: NLA_4130.
(2) D-Arabinose 5-phosphate => 3-Deoxy-D-manno-octulosonate 8-phosphate. 3-Deoxy-D-manno-octulosonate 8-phosphate + Orthophosphate <=> Phosphoenolpyruvate + D-Arabinose 5-phosphate + H2O (R03254, EC 2.5.1.55). Catalysed by 2-dehydro-3-deoxyphosphooctonate aldolase (KDO 8-P synthase): kdsA (NLA_11200).
(3) 3-Deoxy-D-manno-octulosonate 8-phosphate => 3-Deoxy-D-manno-octulosonate. 3-Deoxy-D-manno-octulosonate 8-phosphate + H2O <=> 3-Deoxy-D-manno-octulosonate + Orthophosphate (R03350, EC 3.1.3.45). Catalysed by 3-deoxy-D-manno-octulosonate 8-phosphate phosphatase (KDO 8-P phosphatase): NLA_4140.
(4) 3-Deoxy-D-manno-octulosonate => CMP-3-deoxy-D-manno-octulosonate. CTP + 3-Deoxy-D-manno-octulosonate <=> Diphosphate + CMP-3-deoxy-D-manno-octulosonate (R03351, EC 2.7.7.38). Catalysed by 3-deoxy-manno-octulosonate cytidylyltransferase (CMP-KDO synthetase): kdsB (NLA_15660).

[dTDP-L-Rha biosynthesis, Glc-1P => dTDP-L-Rha (module M00793, complete in this genome)]
(1) D-Glucose 1-phosphate => dTDP-glucose. dTTP + D-Glucose 1-phosphate <=> Diphosphate + dTDP-glucose (R02328, EC 2.7.7.24). Catalysed by glucose-1-phosphate thymidylyltransferase: rfbA (NLA_0330).
(2) dTDP-glucose => dTDP-4-oxo-6-deoxy-D-glucose. dTDP-glucose <=> dTDP-4-oxo-6-deoxy-D-glucose + H2O (R06513, EC 4.2.1.46). Catalysed by dTDP-glucose 4,6-dehydratase: rfbB (NLA_0340).
(3) dTDP-4-oxo-6-deoxy-D-glucose <=> dTDP-4-dehydro-beta-L-rhamnose (R06514, EC 5.1.3.13). Catalysed by dTDP-4-dehydrorhamnose 3,5-epimerase: rfbC (NLA_0320).
(4) dTDP-4-dehydro-beta-L-rhamnose => dTDP-L-rhamnose. dTDP-L-rhamnose + NADP+ <=> dTDP-4-dehydro-beta-L-rhamnose + NADPH + H+ (R02777, EC 1.1.1.133). Catalysed by dTDP-4-dehydrorhamnose reductase: rfbD (NLA_14740).

[GDP-DDmanHep biosynthesis, sedoheptulose-7P => GDP-DDmanHep (module M01028, partly present)]
(1) Sedoheptulose 7-phosphate <=> D-glycero-alpha-D-manno-Heptose 7-phosphate (R09769, EC 5.3.1.28). Catalysed by D-sedoheptulose 7-phosphate isomerase: lpcA.
(2) D-glycero-alpha-D-manno-Heptose 7-phosphate => D-glycero-alpha-D-manno-Heptose 1,7-bisphosphate. Reaction R09770. No gene is listed for this step.
(3) D-glycero-alpha-D-manno-Heptose 1,7-bisphosphate => D-glycero-alpha-D-manno-Heptose 1-phosphate. D-glycero-alpha-D-manno-Heptose 1,7-bisphosphate + H2O <=> D-glycero-alpha-D-manno-Heptose 1-phosphate + Orthophosphate (R09771, EC 3.1.3.83). Catalysed by D-glycero-D-manno-heptose 1,7-bisphosphate phosphatase: NLA_3460.
(4) D-glycero-alpha-D-manno-Heptose 1-phosphate => GDP-D-glycero-alpha-D-manno-heptose. Reaction R09772. No gene is listed for this step.

[Further reactions]
UDP-N-acetyl-alpha-D-glucosamine => UDP-2-acetamido-4-dehydro-2,6-dideoxyglucose. UDP-N-acetyl-alpha-D-glucosamine <=> UDP-2-acetamido-4-dehydro-2,6-dideoxyglucose + H2O (R10266, EC 4.2.1.135). Catalysed by UDP-N-acetylglucosamine 4,6-dehydratase: pglD (NLA_17600).
CDP-4-dehydro-6-deoxy-D-glucose => CDP-4-dehydro-3,6-dideoxy-D-glucose. CDP-4-dehydro-3,6-dideoxy-D-glucose + NAD+ + H2O <=> CDP-4-dehydro-6-deoxy-D-glucose + NADH + H+ (R03391, EC 1.17.1.1). Catalysed by CDP-4-dehydro-6-deoxyglucose reductase, E3: NLA_11910.
CDP-4-dehydro-6-deoxy-D-glucose => CDP-4-dehydro-3,6-dideoxy-D-glucose. CDP-4-dehydro-3,6-dideoxy-D-glucose + NADP+ + H2O <=> CDP-4-dehydro-6-deoxy-D-glucose + NADPH + H+ (R03392, EC 1.17.1.1). Catalysed by CDP-4-dehydro-6-deoxyglucose reductase, E3: NLA_11910.
D-Glucose 1-phosphate <=> UDP-glucose. UTP + D-Glucose 1-phosphate <=> Diphosphate + UDP-glucose (R00289, EC 2.7.7.9). Catalysed by UTP--glucose-1-phosphate uridylyltransferase: galU (NLA_15940).
N-Acetyl-alpha-D-glucosamine 1-phosphate => UDP-N-acetyl-alpha-D-glucosamine. UTP + N-Acetyl-alpha-D-glucosamine 1-phosphate <=> Diphosphate + UDP-N-acetyl-alpha-D-glucosamine (R00416, EC 2.7.7.23). Catalysed by bifunctional UDP-N-acetylglucosamine pyrophosphorylase / glucosamine-1-phosphate N-acetyltransferase: glmU (NLA_0120).

[Modules complete in this genome]
CMP-KDO biosynthesis, ribulose-5P => CMP-KDO (M00063)
ADP-LDmanHep biosynthesis, sedoheptulose-7P => ADP-LDmanHep (M00064)
dTDP-L-Rha biosynthesis, Glc-1P => dTDP-L-Rha (M00793)
